EMBL GEMs Spongiibacter tropicus DSM 19543, a genome-scale metabolic model of Spongiibacter tropicus DSM 19543: subsystems with one or two reactions
The model file names no subsystems; reactions are grouped by the subsystem or pathway that their identifiers have in BiGG, VMH, KEGG or MetaCyc, so a group may be only a fragment of its pathway.

- CoA + 3-Oxoadipyl-CoA -> Acetyl-CoA + Succinyl-CoA in the cytosol. 3-oxoadipyl-CoA thiolase (EC 2.3.1.174), encoded by G411_RS0101180 or pcaF or G411_RS0109360.
Subsystem: Benzoate degradation

- N-Acetyl-D-glucosamine 6-phosphate <-> N-Acetyl-D-glucosamine 1-phosphate in the cytosol. Phosphoacetylglucosamine mutase (EC 5.4.2.3), no gene assigned.
Subsystem: Aminosugars metabolism

- CoA + H2O -> 2 H+ + Pantetheine 4'-phosphate + Adenosine 3',5'-bisphosphate in the cytosol. Acyl Carrier Protein Synthase (EC 3.6.1.-), encoded by WP_022959378.1.
- D-4'-Phosphopantothenate + CTP + L-Cysteine -> N-((R)-4-Phosphopantothenoyl)-L-cysteine + CDP + H+ + Phosphate in the cytosol. Phosphopantothenate-cysteine ligase (EC 6.3.2.5), encoded by coaBC.
Subsystem: Vitamins and Cofactor Biosynthesis

- 5-amino-1-(5-phospho-D-ribosyl)imidazole + 2 H+ -> 4-Amino-5-hydroxymethyl-2-methylpyrimidine + Glycolaldehyde + Phosphate in the cytosol. 4 amino 5 hydroxymethyl 2 methylpyrimidine synthetase, no gene assigned.
Subsystem: Thiamine metabolism

- D-Glyceraldehyde + H+ + NADPH -> Glycerol + NADP+ in the cytosol. Alcohol dehydrogenase  glycerol  NADP (EC 1.1.1.72), encoded by G411_RS0111005.
- D-Glyceraldehyde + H2O + NAD+ -> (R)-Glycerate + 2 H+ + NADH in the cytosol. D-Glyceraldehyde dehydrogenase (EC 1.2.1.3), encoded by WP_037508907.1.
Subsystem: Glycerolipid metabolism

- Hydrogen peroxide + Methanol -> Formaldehyde + 2 H2O in the cytosol. Peroxidase (multiple substrates) (EC 1.11.1.7), encoded by katG.
- Formaldehyde + H2O + NAD+ -> Formate + 2 H+ + NADH in the cytosol. Aldehyde dehydrogenase  formaldehyde  NAD (EC 1.2.1.46), encoded by WP_037508907.1.
Subsystem: Redox Metabolism

- Chorismate + Ammonium -> Anthranilate + H+ + H2O + Pyruvate in the cytosol. Anthranilate synthase 2 (EC 4.1.3.27), encoded by G411_RS0111865 and G411_RS0111870.
Subsystem: Phenylalanine, tyrosine and tryptophan biosynthesis

- Betaine aldehyde + H2O + NADP+ -> Glycine betaine + 2 H+ + NADPH in the cytosol. Betaine-aldehyde dehydrogenase (EC 1.2.1.8), no gene assigned.
- H2O + Choline sulfate -> Choline + H+ + Sulfate in the cytosol. CHOLINE-SULFATASE-RXN (EC 3.1.6.6), encoded by WP_084495690.1.
Subsystem: Alternate Carbon and Nitrogen source, Amines and Polyamines Metabolism

- H+ + NADH + O2 + Benzoate -> NAD+ + Cis-1,2-Dihydroxycyclohexa-3,5-diene-1-carboxylate in the cytosol. Benzoate 1,2-dioxygenase (EC 1.14.12.10), no gene assigned.
- NAD+ + Cis-1,2-Dihydroxycyclohexa-3,5-diene-1-carboxylate -> CO2 + NADH + Catechol in the cytosol. 1,2-dihydrodihydroxybenzoate dehydrogenase (EC 1.3.1.25), no gene assigned.
Subsystem: Aromatic Compounds Degradation, B Ketoadipate pathway

- Phosphate + Cellobiose <-> D-Glucose 1-phosphate + D-Glucose in the cytosol. Cellobiose phosphorylase (EC 2.4.1.20), no gene assigned.
Subsystem: Cellulose Metabolism

- ATP [cytosol] + H2O [cytosol] + Choline sulfate [periplasm] -> ADP [cytosol] + H+ [cytosol] + Phosphate [cytosol] + Choline sulfate [cytosol]. Choline sulfate ABC transporter, no gene assigned.
- ATP [cytosol] + H2O [cytosol] + Urea [periplasm] -> ADP [cytosol] + H+ [cytosol] + Phosphate [cytosol] + Urea [cytosol]. Urea transport via ABC system (periplasm), encoded by urtA and urtB and urtC and WP_022958463.1 and urtE.
Subsystem: Transport, ABC system

- Cyanate [extracellular space] + H+ [extracellular space] -> Cyanate [cytosol] + H+ [cytosol]. Cyanate transport via proton symport, no gene assigned.
- H+ [extracellular space] + Phenylpropanoate [extracellular space] <-> H+ [cytosol] + Phenylpropanoate [cytosol]. 3-phenylpropionate transport via proton symport, reversible, encoded by G411_RS18905.
Subsystem: Putative Transporters

- ATP + Deoxyadenosine -> ADP + DAMP + H+ in the cytosol. Deoxyadenosine kinase (EC 2.7.1.76), no gene assigned.
- ATP + Deoxyguanosine -> ADP + DGMP + H+ in the cytosol. Deoxyguanosine kinase (EC 2.7.1.113, 2.7.1.145, 2.7.1.74), encoded by G411_RS0111560.
Subsystem: Purine metabolism

- CoA + 2 H2O + 1,2-Dihydroxy-1,2-dihydrophenylacetyl-CoA -> (3S)-3-Hydroxyadipyl-CoA + Acetyl-CoA + H+ + H2 in the cytosol. 1,2-Dihydroxy-1,2-dihydrophenylacetyl-CoA Hydratase/Isomerase/Ketothiolase complex, encoded by (G411_RS0101060 and paaG and paaZ) or (pcaF and paaG and paaZ).
Subsystem: Phenylacetyl-CoA pathway

- GTP + 3 H2O -> Formate + 2 H+ + Diphosphate + 2 5 Diamino 6 hydroxy 4 5 phosphoribosylamino pyrimidine in the cytosol. GTP cyclohydrolase II, encoded by ribBA or WP_028968262.1.
- H+ + H2O + 2 5 Diamino 6 hydroxy 4 5 phosphoribosylamino pyrimidine -> 5-Amino-6-(5'-phosphoribosylamino)uracil + Ammonium in the cytosol. Diaminohydroxyphosphoribosylaminopyrimidine deaminase, encoded by ribD.
Subsystem: Riboflavin metabolism

- D-Fructose 1-phosphate <-> Dihydroxyacetone phosphate + D-Glyceraldehyde in the cytosol. D Fructose 1 phosphate D glyceraldehyde 3 phosphate lyase (EC 4.1.2.13), no gene assigned.
Subsystem: Fructose and mannose metabolism

- CO2 + H+ + Ferredoxin (reduced form 4:2) -> Formate + Ferredoxin (oxidized form 4:2) in the cytosol. Formate Dehydrogenase(Ferredoxin dependent), encoded by G411_RS0109750.
Subsystem: Wood Ljungadhl Pathway

- 2 Fe3+ [extracellular space] + Ubiquinol [cytosol] -> 2 Fe2+ [extracellular space] + 2 H+ [extracellular space] + Ubiquinone [cytosol]. Quinon:iron(III) oxidoreductase, no gene assigned.
- FADH2 + Ubiquinone -> FAD + Ubiquinol in the cytosol. Succinate dehydrogenase cytochrome b, encoded by WP_022958613.1.
Subsystem: Energy Metabolism

- FMN + H+ + NADPH -> NADP+ + Flavin mononucleotide reduced in the cytosol. FMN reductase  NADPH dependent, no gene assigned.
- 2 H+ [cytosol] + Nitrate [cytosol] + Menaquinol 7 [cytosol] -> H2O [cytosol] + Nitrite [cytosol] + 2 H+ [extracellular space] + Menaquinone 7 [cytosol]. Nitrate reductase, encoded by G411_RS0104790 and G411_RS20935.
Subsystem: Membrane bioenergetics

- H+ + NADP+ + 2 Reduced ferredoxin <-> NADPH + 2 Oxidized ferredoxin in the cytosol. Ferredoxin---NADP+ reductase (EC 1.18.1.2), no gene assigned.
Subsystem: Photosynthesis

- 5 L Glutamyl L alanine -> L-Alanine + 5-Oxoproline in the cytosol. GGLUCT2, no gene assigned.
Subsystem: Membrane Metabolism

- Reduced glutathione + H2O <-> Cys-Gly + L-Glutamate in the extracellular space. Gamma glutamyltransferase (EC 3.4.19, 3.4.19.13), encoded by G411_RS0105615.
- L-Glutamate + 3-(Imidazol-4-yl)-2-oxopropyl phosphate -> 2-Oxoglutarate + H+ + L-Histidinol phosphate in the cytosol. Histidinol phosphate transaminase (EC 2.6.1.9), encoded by hisC.
Subsystem: Amino acids and related molecules

- Glycine + H2O + O2 -> Glyoxylate + Hydrogen peroxide + Ammonium in the cytosol. Glycine oxidase (EC 1.4.3.19, 1.4.3.3), encoded by WP_084495378.1.
- Glyoxylate + H2O + NAD+ -> 2 H+ + NADH + Oxalate in the cytosol. Glyoxylate oxidase, encoded by WP_037508907.1.
Subsystem: Glyoxylate and dicarboxylate metabolism

- (R)-S-Lactoylglutathione <-> Reduced glutathione + Methylglyoxal in the cytosol. Glyoxalase I; Ni-dependent (EC 4.4.1.5), encoded by G411_RS0101850.
Subsystem: Calvin cycle/Pentose phosphate pathway

- 2 Reduced glutathione + Hydrogen peroxide -> Oxidized glutathione + 2 H2O in the cytosol. Glutathione peridoxase (EC 1.11.1.9), encoded by WP_022959747.1 or G411_RS0113810.
- ATP + 2 H2O + 5-Oxoproline -> ADP + L-Glutamate + H+ + Phosphate in the cytosol. 5-Oxoproline amidohydrolase (ATP-hydrolysing) (ir) (EC 3.5.2.9), encoded by G411_RS0105280.
Subsystem: Glutathione metabolism

- 2-Hydroxyhepta-2-4-dienedioate <-> 2-Oxohept-3-ene-1,7-dioate in the cytosol. 2-hydroxyhepta-2,4-diene-1,7-dioate isomerase, encoded by G411_RS0110890.
- H2O + 2-Oxohept-3-ene-1,7-dioate -> 2,4-Dihydroxyhept-2-enedioate in the cytosol. 2-oxo-hept-3-ene-1,7-dioate hydratase (EC 4.2.1.-), encoded by dmpH.
Subsystem: Tyrosine metabolism

- Hydroxymethylglutaryl CoA -> Acetoacetate + Acetyl-CoA in the cytosol. Hydroxymethylglutaryl-CoA lyase (EC 4.1.3.4), encoded by G411_RS0103815 or G411_RS0104655.
Subsystem: Terpenoid backbone biosynthesis

- Potassium [cytosol] + H+ [extracellular space] -> H+ [cytosol] + Potassium [extracellular space]. Potassium transport out via proton antiport, encoded by G411_RS0103385 or G411_RS0103390.
Subsystem: Channel-type facilitator

- H+ + H2O + 5-Methylcytosine <-> Ammonium + Thymine in the cytosol. 5-Methylcytosine aminohydrolase (EC 3.5.4.1), encoded by WP_028968559.1.
Subsystem: Nucleotide Metabolism

- 2-C-methyl-D-erythritol 2,4-cyclodiphosphate + H+ -> 1-hydroxy-2-methyl-2-(E)-butenyl 4-diphosphate + H2O in the cytosol. 2C-methyl-D-erythritol 2,4 cyclodiphosphate dehydratase, encoded by ispG.
Subsystem: Polyprenyl Metabolism

- H+ + Ammonia <-> Ammonium in the cytosol. Ammomnium proton dissociation, spontaneous (no gene).
Subsystem: Other

- ATP + H2O -> ADP + H+ + Phosphate in the cytosol. Nucleoside-triphosphatase (ATP) (EC 3.6.4.9), encoded by hscA or rsgA or dnaK or ftsH.
- ATP + H2O -> ADP + H+ + Phosphate in the cytosol. ATP maintenance requirement (EC 3.6.1.15, 3.6.1.3, 3.6.1.5), spontaneous (no gene).
Subsystem: Biomass and maintenance functions

- Nitrate + Reduced thioredoxin -> H2O + Nitrite + Oxidized thioredoxin in the cytosol. NTRARz, encoded by G411_RS0105250.
Subsystem: Nitrite metabolism

- Phenylacetic acid [extracellular space] <-> Phenylacetic acid [periplasm]. Phenylacetic acid transport via outer membrane porin, encoded by G411_RS0112485 or G411_RS21140.
Subsystem: Aromatic Acid Breakdown

- H+ + Pyruvate + Lipoamide -> CO2 + S-Acetyldihydrolipoamide in the cytosol. Pyruvate dehydrogenase (lipoamide) (EC 1.2.4.1), encoded by aceE.
- CoA + S-Acetyldihydrolipoamide <-> Acetyl-CoA + Dihydrolipoamide in the cytosol. Pyruvate dehydrogenase (dihydrolipoamide) reversible (EC 2.3.1.12), encoded by aceF.
Subsystem: Gluconeogenesis

- H2 + O2 + Phenylacetyl-CoA -> 1,2-Dihydroxy-1,2-dihydrophenylacetyl-CoA in the cytosol. Phenylacetyl-CoA oxygenase/reductase, encoded by (G411_RS0106350 and paaD and paaC and paaB and paaA) or (paaD and paaC and paaB and paaA and G411_RS0107925).
Subsystem: Phenylalanine metabolism

- ATP + Diphosphate -> ADP + Inorganic triphosphate in the cytosol. Polyphosphate kinase, encoded by G411_RS0105165 or WP_028968239.1.
- ATP + Phosphate -> ADP + Diphosphate in the cytosol. Polyphosphate kinase, encoded by G411_RS0105165 or WP_028968239.1.
Subsystem: Respiration

- H2O + Raffinose -> D-Fructose + Melibiose in the periplasm. Raffinose hydrolase (EC 3.2.1.26), no gene assigned.
Subsystem: Alternate Carbon source

- ATP + H+ + Sulfate -> Adenosine 5'-phosphosulfate + Diphosphate in the cytosol. Sulfate adenylyltransferase (EC 2.7.7.4), encoded by sat.
Subsystem: Nucleotides

- L-Serine -> H+ + Pyruvate + Ammonia in the cytosol. SER AL (EC 4.3.1.19), encoded by ilvA.
Subsystem: Glycine, serine and threonine metabolism

- Pyruvate + L-Serine <-> L-Alanine + Hydroxypyruvate in the cytosol. Serine-pyruvate aminotransferase (EC 2.6.1.51), encoded by G411_RS0113500.
Subsystem: Alanine, aspartate and glutamate metabolism

- H+ + NADPH + Succinyl-CoA <-> CoA + NADP+ + Succinic semialdehyde in the cytosol. Succinyl-coA reductase (NADPH) (EC 1.2.1.76), encoded by G411_RS0107535.
Subsystem: Oxidoreduction of electron transfer metabolites

- Hydrogen peroxide + Reduced thioredoxin -> 2 H2O + Oxidized thioredoxin in the cytosol. Hydrogen peroxide reductase (thioredoxin) (EC 1.11.1.16), encoded by (bcp and trxC) or (bcp and trxA).
Subsystem: Cofactor and Prosthetic Group Metabolism

- 2-Oxoglutarate + L-Tryptophan <-> L-Glutamate + Indolepyruvate in the cytosol. Tryptophan transaminase (EC 2.6.1.27), encoded by G411_RS0115625 or G411_RS0116110.
Subsystem: Tryptophan metabolism

- 2 H+ + H2O + Urea -> CO2 + 2 Ammonium in the cytosol. Urease (EC 3.5.1.5), encoded by ureA and G411_RS0106995 and ureC.
Subsystem: UREA CYCLE